Fatty acid beta-oxidation in Dyella dinghuensis

Class: Lipid metabolism. Proteins placed by automatic annotation (unreviewed entries).

Member: long-chain-acyl-CoA dehydrogenase (EC 1.3.8.8); medium-chain acyl-CoA dehydrogenase (EC 1.3.8.7). Genes: EKH79_10000 (A0A3S0QXR4), EKH79_09380 (A0A3S0WPC2)
  a long-chain 2,3-saturated fatty acyl-CoA + oxidized [electron-transfer flavoprotein] + H(+) = a long-chain (2E)-enoyl-CoA + reduced [electron-transfer flavoprotein] [RHEA:17721]
  a medium-chain 2,3-saturated fatty acyl-CoA + oxidized [electron-transfer flavoprotein] + H(+) = a medium-chain (2E)-enoyl-CoA + reduced [electron-transfer flavoprotein] [RHEA:14477]
Member: 3-hydroxyacyl-CoA dehydrogenase (EC 1.1.1.35). Genes: EKH79_02840 (A0A3S0PJ06), EKH79_05300 (A0A3S0S4Z5)
  a (3S)-3-hydroxyacyl-CoA + NAD(+) = a 3-oxoacyl-CoA + NADH + H(+) [RHEA:22432]
